EMBL GEMs Thermoanaerobacter uzonensis DSM 18761: Transport
Organism: Thermoanaerobacter uzonensis DSM 18761
63 reactions and 60 genes.
The model file names no subsystems; reactions are grouped by the subsystem or pathway that their identifiers have in BiGG, VMH, KEGG or MetaCyc, so a group may be only a fragment of its pathway.

- 3'-AMP [extracellular space] + H+ [extracellular space] <-> H+ [cytosol] + 3'-AMP [cytosol]. 3  AMP transport inout via proton symport, no gene assigned.
- 3'-cmp [extracellular space] + H+ [extracellular space] <-> H+ [cytosol] + 3'-cmp [cytosol]. 3  CMP transport in via proton symport, no gene assigned.
- 3'-GMP [extracellular space] + H+ [extracellular space] <-> H+ [cytosol] + 3'-GMP [cytosol]. Guanosine 3  phsophate transport inout via proton symport, no gene assigned.
- 3'-UMP [extracellular space] + H+ [extracellular space] <-> H+ [cytosol] + 3'-UMP [cytosol]. 3  UMP transport in via proton symport, no gene assigned.
- 4-Aminobenzoate [extracellular space] <-> 4-Aminobenzoate [cytosol]. 4 aminobenzoate extracellular to cytosol, no gene assigned.
- Phosphoenolpyruvate [cytosol] + N-Acetyl-D-glucosamine [extracellular space] -> N-Acetyl-D-glucosamine 6-phosphate [cytosol] + Pyruvate [cytosol]. N-Acetyl-D-glucosamine transport via PEP:Pyr PTS, encoded by WP_003870522.1 and WP_072967058.1 and WP_072969081.1.
- ATP [cytosol] + H2O [cytosol] + L-Arabinose [extracellular space] -> ADP [cytosol] + L-Arabinose [cytosol] + H+ [cytosol] + Phosphate [cytosol]. L-arabinose transport via ABC system (EC 3.6.3.17), encoded by WP_072966525.1 and WP_072966527.1 and WP_072969227.1.
- L-Arabinose [extracellular space] + H+ [extracellular space] <-> L-Arabinose [cytosol] + H+ [cytosol]. L-arabinose transport via proton symport, no gene assigned.
- Beta-Alanine [extracellular space] + H+ [extracellular space] -> Beta-Alanine [cytosol] + H+ [cytosol]. Beta Alanine transport in via proton symport, encoded by WP_072969145.1.
- R R 2 3 Butanediol [cytosol] <-> R R 2 3 Butanediol [extracellular space]. R R  butanediol transport, no gene assigned.
- ATP [cytosol] + Calcium [cytosol] + H2O [cytosol] -> ADP [cytosol] + H+ [cytosol] + Phosphate [cytosol] + Calcium [extracellular space]. Calcium efflux  via ABC system (EC 3.6.3, 3.6.3.8), encoded by WP_072969272.1.
- Cadmium [cytosol] + H+ [extracellular space] + Potassium [extracellular space] -> H+ [cytosol] + Potassium [cytosol] + Cadmium [extracellular space]. Cadminum transport out via antiport, no gene assigned.
- ATP [cytosol] + H2O [cytosol] + Cellulose (n=6 repeating units) [extracellular space] -> ADP [cytosol] + H+ [cytosol] + Phosphate [cytosol] + Cellulose (n=6 repeating units) [cytosol]. Oligo-cellulose (6) transport via ABC system, encoded by WP_042834094.1 and WP_072966767.1 and WP_072966769.1 and WP_072966771.1 and WP_072966773.1.
- ATP [cytosol] + H2O [cytosol] + Cellulose (n=4 repeating units) [extracellular space] -> ADP [cytosol] + H+ [cytosol] + Phosphate [cytosol] + Cellulose (n=4 repeating units) [cytosol]. Oligo-cellulose transport via ABC system, encoded by WP_042834094.1 and WP_072966767.1 and WP_072966769.1 and WP_072966771.1 and WP_072966773.1.
- ATP [cytosol] + H2O [cytosol] + Cellobiose [extracellular space] -> ADP [cytosol] + H+ [cytosol] + Phosphate [cytosol] + Cellobiose [cytosol]. Cellobiose transport via ATP transporter, encoded by WP_042834094.1 and WP_072966767.1 and WP_072966769.1 and WP_072966771.1 and WP_072966773.1.
- ATP [cytosol] + H2O [cytosol] + Choline [extracellular space] -> ADP [cytosol] + Choline [cytosol] + H+ [cytosol] + Phosphate [cytosol]. Choline transport via ABC system, no gene assigned.
- ATP [cytosol] + H2O [cytosol] + Co2+ [extracellular space] -> ADP [cytosol] + Co2+ [cytosol] + H+ [cytosol] + Phosphate [cytosol]. Cobalt transport via ABC system, encoded by (WP_072966846.1 and WP_072966848.1 and WP_072966850.1) or (WP_072969567.1 and WP_072969568.1 and WP_072969569.1).
- D-Alanine [extracellular space] + H+ [extracellular space] <-> D-Alanine [cytosol] + H+ [cytosol]. D-alanine transport via proton symport, encoded by WP_072969145.1.
- Dodecanoate (n-C12:0) [periplasm] + H+ [periplasm] -> Dodecanoate (n-C12:0) [cytosol] + H+ [cytosol]. Dodecanoate transport via proton symport, no gene assigned.
- Dihydroxyacetone [extracellular space] <-> Dihydroxyacetone [cytosol]. Dihydroxyacetone transport via facilitated diffusion, no gene assigned.
- ATP [cytosol] + H2O [cytosol] + Cys-Gly [extracellular space] -> ADP [cytosol] + Cys-Gly [cytosol] + H+ [cytosol] + Phosphate [cytosol]. Dipeptide transport via ABC system  cgly, encoded by WP_049684685.1 and WP_072967310.1 and WP_072967315.1 and WP_072967320.1.
- H+ [extracellular space] + D-Serine [extracellular space] <-> H+ [cytosol] + D-Serine [cytosol]. D-serine transport via proton symport, encoded by WP_072969145.1.
- ATP [cytosol] + H2O [cytosol] + Fe2+ [extracellular space] -> ADP [cytosol] + Fe2+ [cytosol] + H+ [cytosol] + Phosphate [cytosol]. Iron (II) transport via ABC system, encoded by WP_072966554.1 or WP_072968418.1 or (WP_072967771.1 and WP_072967775.1).
- Phosphoenolpyruvate [cytosol] + D-Fructose [extracellular space] -> D-Fructose 1-phosphate [cytosol] + Pyruvate [cytosol]. D-fructose transport via PEP:Pyr PTS, encoded by WP_072968605.1 or WP_084726994.1 or (WP_003870522.1 and WP_072969081.1 and WP_084726994.1).
- ATP [cytosol] + H2O [cytosol] + D-Galactose [extracellular space] -> ADP [cytosol] + D-Galactose [cytosol] + H+ [cytosol] + Phosphate [cytosol]. D-galactose transport via ABC system (EC 3.6.3.17), encoded by WP_003869381.1.
- Phosphoenolpyruvate [cytosol] + Galactitol [extracellular space] -> Galactitol 1-phosphate [cytosol] + Pyruvate [cytosol]. Galactitol transport via PEP:Pyr PTS, encoded by WP_003868990.1 and WP_003868991.1 and WP_072966477.1.
- D-Gluconate [extracellular space] + H+ [extracellular space] <-> D-Gluconate [cytosol] + H+ [cytosol]. D-gluconate transport via proton symport, reversible, no gene assigned.
- Phosphoenolpyruvate [cytosol] + D-Glucose [extracellular space] -> D-Glucose 6-phosphate [cytosol] + Pyruvate [cytosol]. D-glucose transport via PEP:Pyr PTS, encoded by WP_003870522.1 and WP_072967060.1 and WP_072969081.1.
- D-Glucuronate [extracellular space] + H+ [extracellular space] <-> D-Glucuronate [cytosol] + H+ [cytosol]. D-glucuronate transport via proton symport, reversible, encoded by WP_072969473.1.
- ATP [cytosol] + H2O [cytosol] + L-Glutamate [extracellular space] -> ADP [cytosol] + L-Glutamate [cytosol] + H+ [cytosol] + Phosphate [cytosol]. L-glutamate transport via ABC system (EC 3.6.3.21), encoded by WP_072967160.1 and WP_072967161.1.
- ATP [cytosol] + H2O [cytosol] + Beta-1,3/1,4-glucan (Barley, n=6, Glc beta1->3,4 Glc) [extracellular space] -> ADP [cytosol] + H+ [cytosol] + Phosphate [cytosol] + Beta-1,3/1,4-glucan (Barley, n=6, Glc beta1->3,4 Glc) [cytosol]. Glucan transport via ATP transporter, no gene assigned.
- ATP [cytosol] + H2O [cytosol] + Beta-1,3/1,4-glucan (Barley, n=4, Glc beta1->3,4 Glc) [extracellular space] -> ADP [cytosol] + H+ [cytosol] + Phosphate [cytosol] + Beta-1,3/1,4-glucan (Barley, n=4, Glc beta1->3,4 Glc) [cytosol]. Glucan transport via ATP transporter, no gene assigned.
- Glycine betaine [extracellular space] + H+ [extracellular space] <-> Glycine betaine [cytosol] + H+ [cytosol]. Glycine betaine transport via proton symport, reversible, no gene assigned.
- Glycerol [extracellular space] -> Glycerol [cytosol]. Glycerol transport via uniport (facilitated diffusion), encoded by WP_072968028.1.
- H+ [periplasm] + Hexadecanoate (n-C16:0) [periplasm] -> H+ [cytosol] + Hexadecanoate (n-C16:0) [cytosol]. Hexadecanoate transport via proton symport, no gene assigned.
- ATP [cytosol] + H2O [cytosol] + Potassium [extracellular space] -> ADP [cytosol] + H+ [cytosol] + Potassium [cytosol] + Phosphate [cytosol]. Potassium ABC transporter (EC 3.6.3.12), encoded by WP_072968038.1 and WP_072968040.1 and WP_072968042.1.
- ATP [cytosol] + H2O [cytosol] + Lactose [extracellular space] -> ADP [cytosol] + H+ [cytosol] + Lactose [cytosol] + Phosphate [cytosol]. Lactose transport via ABC system (import), encoded by WP_006569459.1 and WP_072967916.1 and WP_084726981.1.
- ATP [cytosol] + H2O [cytosol] + Laminaribiose [extracellular space] -> ADP [cytosol] + H+ [cytosol] + Phosphate [cytosol] + Laminaribiose [cytosol]. Laminoribiose transport via ABC-transporter, no gene assigned.
- ATP [cytosol] + H2O [cytosol] + Maltoheptaose [extracellular space] -> ADP [cytosol] + H+ [cytosol] + Maltoheptaose [cytosol] + Phosphate [cytosol]. MALTHPabc, no gene assigned.
- ATP [cytosol] + H2O [cytosol] + Mannobiose (beta-1,4) [extracellular space] -> ADP [cytosol] + H+ [cytosol] + Phosphate [cytosol] + Mannobiose (beta-1,4) [cytosol]. Mannobiose transport via ABC transporter, encoded by WP_042834094.1 and WP_072966767.1 and WP_072966769.1 and WP_072966771.1 and WP_072966773.1.
- ATP [cytosol] + H2O [cytosol] + Mannotriose (beta-1,4) [extracellular space] -> ADP [cytosol] + H+ [cytosol] + Phosphate [cytosol] + Mannotriose (beta-1,4) [cytosol]. Mannotriose transport via ABC transporter, encoded by WP_042834094.1 and WP_072966767.1 and WP_072966769.1 and WP_072966771.1 and WP_072966773.1.
- ATP [cytosol] + H2O [cytosol] + Mannotetraose [extracellular space] -> ADP [cytosol] + H+ [cytosol] + Phosphate [cytosol] + Mannotetraose [cytosol]. Mannotetraose transport via ABC transporter, encoded by WP_042834094.1 and WP_072966767.1 and WP_072966769.1 and WP_072966771.1 and WP_072966773.1.
- Magnesium [extracellular space] -> Magnesium [cytosol]. Magnesium transport in/out via permease (no H+), encoded by WP_072967410.1.
- ATP [cytosol] + H2O [cytosol] + Mn2+ [extracellular space] -> ADP [cytosol] + H+ [cytosol] + Mn2+ [cytosol] + Phosphate [cytosol]. Manganese transport via ABC system (EC 3.6.3.35), encoded by WP_003869869.1 and WP_072966779.1.
- Phosphoenolpyruvate [cytosol] + D-Mannitol [extracellular space] -> D-Mannitol 1-phosphate [cytosol] + Pyruvate [cytosol]. Mannitol transport via PEP:Pyr PTS, encoded by WP_003870522.1 and WP_072966745.1 and WP_072969081.1.
- H+ [extracellular space] + Mn2+ [extracellular space] -> H+ [cytosol] + Mn2+ [cytosol]. Manganese transport in via proton symport, encoded by WP_072969072.1.
- ATP [cytosol] + H2O [cytosol] + Nickel [extracellular space] -> ADP [cytosol] + H+ [cytosol] + Nickel [cytosol] + Phosphate [cytosol]. Nickel transport via ABC system (EC 3.6.3.24), no gene assigned.
- H+ [periplasm] + Octadecanoate (n-C18:0) [periplasm] -> H+ [cytosol] + Octadecanoate (n-C18:0) [cytosol]. Octadecanoate transport via proton symport, no gene assigned.
- H+ [periplasm] + Octadecenoate (n-C18:1) [periplasm] -> H+ [cytosol] + Octadecenoate (n-C18:1) [cytosol]. Octadecenoate transport via proton symport, no gene assigned.
- Phthiocerol dimycocerosate A (Mtb) [cytosol] -> Phthiocerol dimycocerosate A (Mtb) [extracellular space]. Pdima translocase, no gene assigned.
- ATP [cytosol] + H2O [cytosol] + Phosphate [extracellular space] -> ADP [cytosol] + H+ [cytosol] + 2 Phosphate [cytosol]. Phosphate transport via ABC system (EC 3.6.3.27), encoded by WP_072968468.1 or (WP_072966722.1 and WP_072968465.1 and WP_072968466.1 and WP_072968467.1).
- 3 Sodium [extracellular space] + Phosphate [extracellular space] -> 3 Sodium [cytosol] + Phosphate [cytosol]. Phosphate transport in/out via three Na+ symporter, encoded by WP_072968046.1.
- H+ [extracellular space] + O-Phospho-L-serine [extracellular space] <-> H+ [cytosol] + O-Phospho-L-serine [cytosol]. O Phospho L serine transport in via proton symport, no gene assigned.
- H+ [extracellular space] + Riboflavin [extracellular space] -> H+ [cytosol] + Riboflavin [cytosol]. Riboflavin transport in via proton symport, encoded by WP_072967185.1.
- H+ [extracellular space] + L-Serine [extracellular space] <-> H+ [cytosol] + L-Serine [cytosol]. L serine reversible transport via proton symport, encoded by WP_072969145.1.
- Sulfur [extracellular space] <-> Sulfur [cytosol]. Sulfur diffusion, spontaneous (no gene).
- H+ [periplasm] + Tetradecanoate (n-C14:0) [periplasm] -> H+ [cytosol] + Tetradecanoate (n-C14:0) [cytosol]. Tetradecanoate transport via proton symport, no gene assigned.
- H+ [extracellular space] + Uracil [extracellular space] -> H+ [cytosol] + Uracil [cytosol]. Uracil transport in via proton symport, encoded by WP_072969129.1.
- ATP [cytosol] + H2O [cytosol] + Xylotriose [extracellular space] -> ADP [cytosol] + H+ [cytosol] + Phosphate [cytosol] + Xylotriose [cytosol]. Xylotriose ABC transport, no gene assigned.
- ATP [cytosol] + H2O [cytosol] + D-Xylose [extracellular space] -> ADP [cytosol] + H+ [cytosol] + Phosphate [cytosol] + D-Xylose [cytosol]. D-xylose transport via ABC system, encoded by WP_072966643.1 and WP_072966647.1 and WP_072966649.1.
- ATP [cytosol] + H2O [cytosol] + Xylan (4 backbone units, 1 glcur side chain) [extracellular space] -> ADP [cytosol] + H+ [cytosol] + Phosphate [cytosol] + Xylan (4 backbone units, 1 glcur side chain) [cytosol]. Oligo-xylan ABC transport, no gene assigned.
- ATP [cytosol] + H2O [cytosol] + Xylobiose [extracellular space] -> ADP [cytosol] + H+ [cytosol] + Phosphate [cytosol] + Xylobiose [cytosol]. Xylobiose ABC transport, no gene assigned.
- ATP [cytosol] + H2O [cytosol] + Zinc [extracellular space] -> ADP [cytosol] + H+ [cytosol] + Phosphate [cytosol] + Zinc [cytosol]. Zinc transport via ABC system (EC 3.6.3.5), encoded by WP_003869869.1 and WP_072966779.1.

Genes: WP_003870522.1, WP_072967058.1, WP_072969081.1, WP_072966525.1, WP_072966527.1, WP_072969227.1, WP_072969145.1, WP_072969272.1, WP_042834094.1, WP_072966767.1, WP_072966769.1, WP_072966771.1, WP_072966773.1, WP_072966846.1, WP_072966848.1, WP_072966850.1, WP_072969567.1, WP_072969568.1, WP_072969569.1, WP_049684685.1, WP_072967310.1, WP_072967315.1, WP_072967320.1, WP_072966554.1, WP_072968418.1, WP_072967771.1, WP_072967775.1, WP_072968605.1, WP_084726994.1, WP_003869381.1, WP_003868990.1, WP_003868991.1, WP_072966477.1, WP_072967060.1, WP_072969473.1, WP_072967160.1, WP_072967161.1, WP_072968028.1, WP_072968038.1, WP_072968040.1, WP_072968042.1, WP_006569459.1, WP_072967916.1, WP_084726981.1, WP_072967410.1, WP_003869869.1, WP_072966779.1, WP_072966745.1, WP_072969072.1, WP_072968468.1, WP_072966722.1, WP_072968465.1, WP_072968466.1, WP_072968467.1, WP_072968046.1, WP_072967185.1, WP_072969129.1, WP_072966643.1, WP_072966647.1, WP_072966649.1